A KEGG organism pathway
Organism: Rhizobium tumorigenes (Prokaryotes > Bacteria > Alphaproteobacteria > Rhizobium)
The steps and any description are KEGG's general ones. This genome's genes are matched to them by orthology.

[Reaction sequence 1]
1) Uroporphyrinogen III => Precorrin 2. 2 S-Adenosyl-L-methionine + Uroporphyrinogen III <=> 2 S-Adenosyl-L-homocysteine + Precorrin 2 (R03194, EC 2.1.1.107). Catalysed by uroporphyrin-III C-methyltransferase / precorrin-2 dehydrogenase / sirohydrochlorin ferrochelatase: cysG (PR017_06365); uroporphyrin-III C-methyltransferase: cobA (PR017_08550).
2) Precorrin 2 => Precorrin 3A. S-Adenosyl-L-methionine + Precorrin 2 <=> S-Adenosyl-L-homocysteine + Precorrin 3A + H+ (R03948, EC 2.1.1.130). Catalysed by precorrin-2/cobalt-factor-2 C20-methyltransferase: PR017_17335.
3) Precorrin 3A => Precorrin 3B. Precorrin 3A + Oxygen + NADH + H+ <=> Precorrin 3B + NAD+ + H2O (R05217, EC 1.14.13.83). Catalysed by precorrin-3B synthase: cobG (PR017_17325).
4) Precorrin 3B => Precorrin 4. S-Adenosyl-L-methionine + Precorrin 3B <=> S-Adenosyl-L-homocysteine + Precorrin 4 (R05180, EC 2.1.1.131). Catalysed by precorrin-3B C17-methyltransferase / cobalt-factor III methyltransferase: PR017_08575, PR017_17340.
5) Precorrin 4 => Precorrin 5. S-Adenosyl-L-methionine + Precorrin 4 <=> S-Adenosyl-L-homocysteine + Precorrin 5 (R05181, EC 2.1.1.133). Catalysed by precorrin-4/cobalt-precorrin-4 C11-methyltransferase: cobM (PR017_17355).
6) Precorrin 5 => Precorrin 6X. Precorrin 6X + Acetate + S-Adenosyl-L-homocysteine <=> Precorrin 5 + S-Adenosyl-L-methionine + H2O (R05219, EC 2.1.1.152). Catalysed by precorrin-6A synthase: cobF (PR017_17320).
7) Precorrin 6X => Precorrin 6Y. Precorrin 6Y + NADP+ <=> Precorrin 6X + NADPH + H+ (R05150, EC 1.3.1.54). Catalysed by precorrin-6A/cobalt-precorrin-6A reductase: PR017_17345.
8) Precorrin 6Y => Precorrin 8X. 2 S-Adenosyl-L-methionine + Precorrin 6Y <=> 2 S-Adenosyl-L-homocysteine + Precorrin 8X + CO2 (R05149, EC 2.1.1.132). Catalysed by precorrin-6B C5,15-methyltransferase / cobalt-precorrin-6B C5,C15-methyltransferase: cbiE (PR017_17350).
9) Precorrin 8X <=> Hydrogenobyrinate (R05177, EC 5.4.99.61). Catalysed by precorrin-8X/cobalt-precorrin-8 methylmutase: PR017_17330.
10) Hydrogenobyrinate => Hydrogenobyrinate a,c diamide. Hydrogenobyrinate + 2 L-Glutamine + 2 ATP + 2 H2O <=> Hydrogenobyrinate a,c diamide + 2 Orthophosphate + 2 L-Glutamate + 2 ADP (R05224, EC 6.3.5.9). Catalysed by cobyrinic acid a,c-diamide synthase: PR017_08545.
11) Hydrogenobyrinate a,c diamide => Cob(II)yrinate a,c diamide. Hydrogenobyrinate a,c diamide + Cobalt ion + ATP + H2O <=> Cob(II)yrinate a,c diamide + Orthophosphate + ADP + H+ (R05227, EC 6.6.1.2). Catalysed by cobaltochelatase CobN: cobN (PR017_08595); cobaltochelatase CobS: cobS (PR017_14000); cobaltochelatase CobT: cobT (PR017_13995).

[Reaction sequence 2 (genes listed for only part of it)]
1) Uroporphyrinogen III => Precorrin 2. Reaction R03194 (cysG, cobA), as in step 1 of reaction sequence 1.
2) Precorrin 2 => Sirohydrochlorin. Precorrin 2 + NAD+ <=> Sirohydrochlorin + NADH + H+ (R03947, EC 1.3.1.76). Catalysed by uroporphyrin-III C-methyltransferase / precorrin-2 dehydrogenase / sirohydrochlorin ferrochelatase: cysG.
3) Sirohydrochlorin => Cobalt-sirohydrochlorin. Reaction R05807. No gene is listed for this step.
4) Cobalt-sirohydrochlorin => Cobalt-factor III. Cobalt-sirohydrochlorin + S-Adenosyl-L-methionine <=> Cobalt-factor III + S-Adenosyl-L-homocysteine (R05808, EC 2.1.1.151). Catalysed by precorrin-2/cobalt-factor-2 C20-methyltransferase: PR017_17335.
5) Cobalt-factor III => Cobalt-precorrin 4. S-Adenosyl-L-methionine + Cobalt-factor III + Reduced acceptor <=> S-Adenosyl-L-homocysteine + Cobalt-precorrin 4 + Acceptor (R11580, EC 2.1.1.272). Catalysed by precorrin-3B C17-methyltransferase / cobalt-factor III methyltransferase: PR017_08575, PR017_17340.
6) Cobalt-precorrin 4 => Cobalt-precorrin 5A. Cobalt-precorrin 4 + S-Adenosyl-L-methionine <=> Cobalt-precorrin 5A + S-Adenosyl-L-homocysteine (R05810, EC 2.1.1.271). Catalysed by precorrin-4/cobalt-precorrin-4 C11-methyltransferase: cobM.
7) Cobalt-precorrin 5A => Cobalt-precorrin 5B. Reaction R07772. No gene is listed for this step.
8) Cobalt-precorrin 5B => Cobalt-precorrin 6. Reaction R07773. No gene is listed for this step.
9) Cobalt-precorrin 6 => Cobalt-dihydro-precorrin 6. Cobalt-precorrin 6 + NADH + H+ <=> Cobalt-dihydro-precorrin 6 + NAD+ (R05812, EC 1.3.1.106). Catalysed by precorrin-6A/cobalt-precorrin-6A reductase: PR017_17345.
10) Cobalt-dihydro-precorrin 6 => Cobalt-precorrin 7. Cobalt-dihydro-precorrin 6 + S-Adenosyl-L-methionine <=> Cobalt-precorrin 7 + S-Adenosyl-L-homocysteine + CO2 (R07774, EC 2.1.1.196). Catalysed by precorrin-6B C5,15-methyltransferase / cobalt-precorrin-6B C5,C15-methyltransferase: cbiE.
11) Cobalt-precorrin 7 => Cobalt-precorrin 8. Cobalt-precorrin 7 + S-Adenosyl-L-methionine <=> Cobalt-precorrin 8 + S-Adenosyl-L-homocysteine (R07775, EC 2.1.1.289). Catalysed by precorrin-6B C5,15-methyltransferase / cobalt-precorrin-6B C5,C15-methyltransferase: cbiE.
12) Cobalt-precorrin 8 <=> Cobyrinate (R05814, EC 5.4.99.60). Catalysed by precorrin-8X/cobalt-precorrin-8 methylmutase: PR017_17330.
13) Cobyrinate => Cob(II)yrinate a,c diamide. Cobyrinate + 2 L-Glutamine + 2 ATP + 2 H2O <=> Cob(II)yrinate a,c diamide + 2 L-Glutamate + 2 ADP + 2 Orthophosphate (R05815, EC 6.3.5.11). Catalysed by cobyrinic acid a,c-diamide synthase: PR017_08545.

[Reaction sequence 3 (genes listed for only part of it)]
1) L-Glutamate => L-Glutamyl-tRNA(Glu). tRNA(Glu) + L-Glutamate + ATP <=> L-Glutamyl-tRNA(Glu) + Diphosphate + AMP (R05578, EC 6.1.1.17). Catalysed by glutamyl-tRNA synthetase: gltX (PR017_12535).
2) L-Glutamyl-tRNA(Glu) => (S)-4-Amino-5-oxopentanoate. Reaction R04109. No gene is listed for this step.
3) (S)-4-Amino-5-oxopentanoate => 5-Aminolevulinate. Reaction R02272. No gene is listed for this step.
4) 5-Aminolevulinate => Porphobilinogen. 2 5-Aminolevulinate <=> Porphobilinogen + 2 H2O (R00036, EC 4.2.1.24). Catalysed by porphobilinogen synthase: hemB (PR017_04540).
5) Porphobilinogen => Hydroxymethylbilane. 4 Porphobilinogen + H2O <=> Hydroxymethylbilane + 4 Ammonia (R00084, EC 2.5.1.61). Catalysed by hydroxymethylbilane synthase: hemC (PR017_14395).
6) Hydroxymethylbilane => Uroporphyrinogen III. Hydroxymethylbilane <=> Uroporphyrinogen III + H2O (R03165, EC 4.2.1.75). Catalysed by uroporphyrinogen-III synthase: PR017_14400.
7) Uroporphyrinogen III => Coproporphyrinogen III. Uroporphyrinogen III <=> Coproporphyrinogen III + 4 CO2 (R03197, EC 4.1.1.37). Catalysed by uroporphyrinogen decarboxylase: hemE (PR017_15590).
8) Coproporphyrinogen III => Protoporphyrinogen IX. Coproporphyrinogen III + Oxygen <=> Protoporphyrinogen IX + 2 CO2 + 2 H2O (R03220, EC 1.3.3.3). Catalysed by coproporphyrinogen III oxidase: hemF (PR017_10165). Alternatively: Coproporphyrinogen III + 2 S-Adenosyl-L-methionine <=> Protoporphyrinogen IX + 2 CO2 + 2 L-Methionine + 2 5'-Deoxyadenosine (R06895, EC 1.3.98.3). Catalysed by oxygen-independent coproporphyrinogen III oxidase: PR017_27455.
9) Protoporphyrinogen IX => Protoporphyrin. Protoporphyrinogen IX + 3 Acceptor <=> Protoporphyrin + 3 Reduced acceptor (R12605, EC 1.3.99.-). Catalysed by protoporphyrinogen IX oxidase: hemJ (PR017_15585).
10) Protoporphyrin => Heme. Protoporphyrin + Fe2+ <=> Heme + 2 H+ (R00310, EC 4.98.1.1). Catalysed by protoporphyrin/coproporphyrin ferrochelatase: hemH (PR017_12020).

[Reaction sequence 4 (genes listed for only part of it)]
1) Cob(II)yrinate a,c diamide => Adenosyl cobyrinate a,c diamide. 2 ATP + 2 Cob(II)yrinate a,c diamide + [Reduced NADPH---hemoprotein reductase] <=> 2 Triphosphate + 2 Adenosyl cobyrinate a,c diamide + [Oxidized NADPH---hemoprotein reductase] (R12184, EC 2.5.1.17). Catalysed by cob(I)alamin adenosyltransferase: PR017_13850; cob(I)alamin adenosyltransferase: cobO (PR017_08590).
2) Adenosyl cobyrinate a,c diamide => Adenosyl cobyrinate hexaamide. Adenosyl cobyrinate a,c diamide + 4 L-Glutamine + 4 ATP + 4 H2O <=> Adenosyl cobyrinate hexaamide + 4 L-Glutamate + 4 Orthophosphate + 4 ADP (R05225, EC 6.3.5.10). Catalysed by adenosylcobyric acid synthase: PR017_08635.
3) Adenosyl cobyrinate hexaamide => Adenosyl cobinamide. ATP + Adenosyl cobyrinate hexaamide + (R)-1-Aminopropan-2-ol <=> ADP + Orthophosphate + Adenosyl cobinamide (R07302, EC 6.3.1.10). Catalysed by cobalamin biosynthesis protein CobC: cobD (PR017_08540); adenosylcobinamide-phosphate synthase: cbiB (PR017_08535).
4) Adenosyl cobinamide => Adenosyl cobinamide phosphate. Adenosyl cobinamide + ATP <=> Adenosyl cobinamide phosphate + ADP (R05221, EC 2.7.1.156). Catalysed by adenosylcobinamide kinase / adenosylcobinamide-phosphate guanylyltransferase: cobU (PR017_08605). Alternatively: Adenosyl cobinamide + GTP <=> Adenosyl cobinamide phosphate + GDP (R06558, EC 2.7.1.156). Catalysed by adenosylcobinamide kinase / adenosylcobinamide-phosphate guanylyltransferase: cobU.
Alternative to steps 3-4: Adenosyl cobyrinate hexaamide => Adenosyl cobinamide phosphate. Adenosyl cobyrinate hexaamide + D-1-Aminopropan-2-ol O-phosphate + ATP <=> Adenosyl cobinamide phosphate + ADP + Orthophosphate (R06529, EC 6.3.1.10). Catalysed by cobalamin biosynthesis protein CobC: cobD; adenosylcobinamide-phosphate synthase: cbiB.
5) Adenosyl cobinamide phosphate => Adenosine-GDP-cobinamide. Adenosyl cobinamide phosphate + GTP <=> Adenosine-GDP-cobinamide + Diphosphate (R05222, EC 2.7.7.62). Catalysed by adenosylcobinamide kinase / adenosylcobinamide-phosphate guanylyltransferase: cobU.
6) New starting compound: Dimethylbenzimidazole => N1-(5-Phospho-alpha-D-ribosyl)-5,6-dimethylbenzimidazole. Nicotinate D-ribonucleotide + Dimethylbenzimidazole <=> Nicotinate + N1-(5-Phospho-alpha-D-ribosyl)-5,6-dimethylbenzimidazole + H+ (R04148, EC 2.4.2.21). Catalysed by nicotinate-nucleotide--dimethylbenzimidazole phosphoribosyltransferase: cobT (PR017_08005).
7) N1-(5-Phospho-alpha-D-ribosyl)-5,6-dimethylbenzimidazole => alpha-Ribazole. Reaction R04594. No gene is listed for this step.
8) Adenosine-GDP-cobinamide + alpha-Ribazole => Cobamide coenzyme. Cobamide coenzyme + GMP <=> Adenosine-GDP-cobinamide + alpha-Ribazole (R05223, EC 2.7.8.26). Catalysed by adenosylcobinamide-GDP ribazoletransferase: PR017_08010.

[Further reactions]
Coproporphyrin III => Fe-coproporphyrin III. Fe-coproporphyrin III + 2 H+ <=> Coproporphyrin III + Fe2+ (R11329, EC 4.99.1.9). Catalysed by protoporphyrin/coproporphyrin ferrochelatase: hemH.
Glycine => 5-Aminolevulinate. Succinyl-CoA + Glycine <=> 5-Aminolevulinate + CoA + CO2 (R00830, EC 2.3.1.37). Catalysed by 5-aminolevulinate synthase: hemA (PR017_14165).
Sirohydrochlorin => Siroheme. Siroheme + 2 H+ <=> Fe2+ + Sirohydrochlorin (R02864, EC 4.99.1.4). Catalysed by uroporphyrin-III C-methyltransferase / precorrin-2 dehydrogenase / sirohydrochlorin ferrochelatase: cysG.
Cob(II)yrinate a,c diamide => Cob(I)yrinate a,c diamide. 2 Cob(II)yrinate a,c diamide + Reduced FMN <=> 2 Cob(I)yrinate a,c diamide + FMN + 2 H+ (R05218, EC 1.16.8.-). Catalysed by cob(II)yrinic acid a,c-diamide reductase: PR017_07445.
Cob(I)yrinate a,c diamide => Adenosyl cobyrinate a,c diamide. Cob(I)yrinate a,c diamide + ATP <=> Adenosyl cobyrinate a,c diamide + Triphosphate (R05220, EC 2.5.1.17). Catalysed by cob(I)alamin adenosyltransferase: PR017_13850; cob(I)alamin adenosyltransferase: cobO.
Uroporphyrinogen I => Coproporphyrinogen I. Uroporphyrinogen I <=> Coproporphyrinogen I + 4 CO2 (R04972, EC 4.1.1.37). Catalysed by uroporphyrinogen decarboxylase: hemE.
Fe2+ => Fe3+. Oxygen + 4 Fe2+ + 4 H+ <=> 4 Fe3+ + 2 H2O (R00078, EC 1.16.3.1). Catalysed by bacterioferritin: bfr (PR017_15225).
Heme => Heme O. Heme + H2O + trans,trans-Farnesyl diphosphate <=> Heme O + Diphosphate (R07411, EC 2.5.1.141). Catalysed by heme o synthase: PR017_02415.
Heme O => Heme A. Heme O + H2O + 2 Acceptor <=> Heme A + 2 Reduced acceptor (R07412, EC 1.17.99.9). Catalysed by heme a synthase: PR017_04785.
Heme => Biliverdin-IX-delta + Fe2+. Heme + 3 Reduced acceptor + 3 Oxygen <=> Biliverdin-IX-delta + CO + Fe2+ + 3 Acceptor + 3 H2O (R11816, EC 1.14.99.58). Catalysed by heme oxygenase (biliverdin-IX-beta and delta-forming): PR017_10365.
Heme => Biliverdin-IX-beta + Fe2+. Heme + 3 Reduced acceptor + 3 Oxygen <=> Biliverdin-IX-beta + CO + Fe2+ + 3 Acceptor + 3 H2O (R11817, EC 1.14.99.58). Catalysed by heme oxygenase (biliverdin-IX-beta and delta-forming): PR017_10365.
Cob(I)alamin => Cobamide coenzyme. ATP + Cob(I)alamin <=> Triphosphate + Cobamide coenzyme (R01492, EC 2.5.1.17). Catalysed by cob(I)alamin adenosyltransferase: PR017_13850; cob(I)alamin adenosyltransferase: cobO.
Cobinamide => Adenosyl cobinamide. ATP + Cobinamide <=> Triphosphate + Adenosyl cobinamide (R07268, EC 2.5.1.17). Catalysed by cob(I)alamin adenosyltransferase: PR017_13850; cob(I)alamin adenosyltransferase: cobO.

This pathway is Porphyrin metabolism - Rhizobium tumorigenes.
KEGG pathway rtu00860
Class: Metabolism > Metabolism of cofactors and vitamins

[Modules complete in this genome]
Cobalamin biosynthesis, aerobic, uroporphyrinogen III => precorrin 2 => cobyrinate a,c-diamide (M00925)
